Path2Models BMID000000140908: Streptomycin biosynthesis
Organism: Vibrio sp. EJY3
8 reactions and 14 genes.
The model assigns no subsystems; reactions are grouped by the KEGG pathway of their KEGG reaction, so a group may be only a fragment of its pathway. Arrows are two-way because the pipeline did not curate directions.

- H(+) + beta-D-glucose 6-phosphate(2-) + ADP <=> ATP + D-glucopyranose in the intracellular. ATP:D-glucose 6-phosphotransferase (EC 2.7.1.1, 2.7.1.2), encoded by VEJY3_21716.
- H2O + 1D-myo-inositol 3-phosphate(2-) <=> myo-inositol + phosphate in the intracellular. 1D-myo-Inositol 3-phosphate phosphohydrolase (EC 3.1.3.25), encoded by VEJY3_02710.
- H(+) + NADH(2-) + 2,4,6/3,5-pentahydroxycyclohexanone <=> myo-inositol + NAD(+) in the intracellular. myo-Inositol:NAD+ 2-oxidoreductase (EC 1.1.1.18), encoded by VEJY3_08675 or VEJY3_21336.
- H(+) + dTDP-4-dehydro-6-deoxy-L-mannose(2-) + NADPH <=> NADP(+) + dTDP-6-deoxy-beta-L-mannose in the intracellular. dTDP-6-deoxy-L-talose:NADP+ 4-oxidoreductase (EC 1.1.1.133, 1.1.1.134), encoded by VEJY3_01005 or VEJY3_08980 or MetaCyc_GJV8_213_MONOMER.
- dTDP-4-dehydro-6-deoxy-L-mannose(2-) <=> dTDP-4-dehydro-6-deoxy-alpha-D-glucose in the intracellular. dTDP-4-dehydro-6-deoxy-D-glucose 3,5-epimerase (EC 5.1.3.13), encoded by VEJY3_01010 or MetaCyc_GJV8_214_MONOMER.
- H2O + dTDP-4-dehydro-6-deoxy-alpha-D-glucose <=> dTDP-alpha-D-glucose in the intracellular. dTDPglucose 4,6-hydro-lyase (EC 4.2.1.46), encoded by VEJY3_00995 or MetaCyc_GJV8_211_MONOMER.
- H(+) + diphosphate(3-) + dTDP-alpha-D-glucose <=> H(+) + dTTP(3-) + alpha-D-glucose 1-phosphate(2-) in the intracellular. dTTP:alpha-D-glucose-1-phosphate thymidylyltransferase (EC 2.7.7.24, 2.7.7.33), encoded by VEJY3_01000 or MetaCyc_GJV8_212_MONOMER.
- beta-D-glucose 6-phosphate(2-) <=> alpha-D-glucose 1-phosphate(2-) in the intracellular. alpha-D-Glucose 1-phosphate 1,6-phosphomutase (EC 5.4.2.2, 5.4.2.5), encoded by VEJY3_03815.